Mycolic acid biosynthesis - Campylobacter californiensis
KEGG pathway ccaq00074
Organism: Campylobacter californiensis (Prokaryotes > Bacteria > Campylobacterota > Campylobacter)
Projected from a reference pathway through KEGG orthologs, so not all of it need apply to this organism.
Class: Metabolism > Lipid metabolism

[Reactions]
* Malonyl-CoA + Acyl-carrier protein => Malonyl-[acyl-carrier protein]. Malonyl-CoA + Acyl-carrier protein <=> CoA + Malonyl-[acyl-carrier protein] (R01626, EC 2.3.1.39). Catalysed by [acyl-carrier-protein] S-malonyltransferase: fabD (CCAL_0329).
* Apo-[acyl-carrier protein] => Acyl-carrier protein. CoA + Apo-[acyl-carrier protein] <=> Adenosine 3',5'-bisphosphate + Acyl-carrier protein (R01625, EC 2.7.8.7). Catalysed by holo-[acyl-carrier protein] synthase: acpS (CCAL_0742).
